One subsystem of AGORA2 Clostridium colicanis 209318, a genome-scale metabolic model of Clostridium colicanis 209318, version 2.01: 14 reactions and 17 genes.

1. N-Acetylneuraminate lyase, EC 4.1.3.3
   N-acetylneuraminate → N-acetyl-D-mannosamine + Pyruvate  (cytosol)
   Genes: HMPREF1092_RS15080 or HMPREF1092_RS15035

2. N-Acetyl-D-Mannosamine Kinase, EC 2.7.1.60
   N-acetyl-D-mannosamine + ATP → N-acetyl-D-mannosamine 6-phosphate(2-) + ADP + H+  (cytosol)
   Genes: HMPREF1092_RS15065 or HMPREF1092_RS11225

3. N-acetylmannosamine 6-phosphate epimerase, EC 5.1.3.9
   N-acetyl-D-mannosamine 6-phosphate(2-) ⇌ N-acetyl-D-glucosamine 6-phosphate(2-)  (cytosol)
   Genes: HMPREF1092_RS15040

4. N-Acetylglucosamine-6-Phosphate Deacetylase, EC 3.5.1.25
   N-acetyl-D-glucosamine 6-phosphate(2-) + H2O → Acetate + D-Glucosamine 6-phosphate  (cytosol)
   Genes: HMPREF1092_RS10485

5. Glucosamine-6-Phosphate Deaminase, EC 3.5.99.6
   D-Glucosamine 6-phosphate + H2O → D-Fructose 6-phosphate + Ammonium  (cytosol)
   Genes: HMPREF1092_RS11925

6. Glutamine-Fructose-6-Phosphate Transaminase, EC 2.6.1.16
   D-Fructose 6-phosphate + L-glutamine → D-Glucosamine 6-phosphate + L-glutamate  (cytosol)
   Genes: HMPREF1092_RS11340

7. UDP-N-acetyl-D-glucosamine 2-epimerase (Hydrolysis), EC 3.2.1.183, 5.1.3.14, 5.1.3.7
   H2O + UDP-N-acetyl-alpha-D-glucosamine(2-) ⇌ N-acetyl-D-mannosamine + H+ + UDP  (cytosol)
   Genes: HMPREF1092_RS01575 or HMPREF1092_RS10570

8. Hexosaminidase, EC 3.2.1.52
   N,N-diacetylchitobiose + H2O ⇌ 2 N-acetyl-D-glucosamine  (cytosol)
   Genes: HMPREF1092_RS00235 or HMPREF1092_RS08660

9. UDP-N-Acetylglucosamine Diphosphorylase, EC 2.7.7.23
   N-Acetyl-D-glucosamine 1-phosphate + H+ + UTP → Diphosphate + UDP-N-acetyl-alpha-D-glucosamine(2-)  (cytosol)
   Genes: HMPREF1092_RS12310 and HMPREF1092_RS12310

10. UDP-N-acetylglucosamine 2-epimerase, EC 5.1.3.14
   UDP-N-acetyl-alpha-D-glucosamine(2-) ⇌ UDP-N-acetyl-D-mannosamine  (cytosol)
   Genes: HMPREF1092_RS01575 or HMPREF1092_RS10570

11. beta-1,4-N-acetylmannosaminyltransferase, EC 2.4.1.187
   UDP-N-acetyl-D-mannosamine + Undecaprenyl diphospho N-acetyl-glucosamine ⇌ N-Acetyl-beta-D-mannosaminyl-1,4-N-acetyl-D- glucosaminyldiphosphoundecaprenol + H+ + UDP  (cytosol)

12. UDP-N-Acetylglucosamine 4-Epimerase, EC 5.1.3.7
   UDP-N-acetyl-alpha-D-glucosamine(2-) ⇌ UDP-N-acetyl-D-galactosamine(2-)  (cytosol)
   Genes: HMPREF1092_RS00725

13. UDP-N-acetylglucosamine 1-carboxyvinyltransferase (EC 2.5.1.7)
   Phosphoenolpyruvate + UDP-N-acetyl-alpha-D-glucosamine(2-) ⇌ phosphate + UDP-N-acetyl-3-O-(1-carboxyvinyl)-D-glucosamine  (cytosol)
   Genes: HMPREF1092_RS13320 or HMPREF1092_RS10555

14. UDPgalactopyranose mutase, EC 5.4.99.9
   UDP-D-galactose(2-) → UDP-D-galacto-1,4-furanose  (cytosol)
   Genes: HMPREF1092_RS01910

Subsystem: Aminosugar metabolism